AGORA2 Herbaspirillum huttiense AU6965 10 3, a genome-scale metabolic model of Herbaspirillum huttiense AU6965 10 3: subsystems with one or two reactions
Reactions are grouped by the subsystem they have in other AGORA2 strains.

Polycyclic aromatic hydrocarbon degradation
1. Salicylate hydroxylase (EC 1.14.13.1)
   1-Hydroxy-2-naphthoate + 2 H+ + NADH + O2 -> 1,2-Naphthalenediol + CO2 + H2O + NAD+  (cytoplasm)
   Genes: Herbaspirillum_huttiense_AU6965_10_3__.RAST.CDS.334
2. salicylate,NADH:oxygen oxidoreductase (1-hydroxylating, decarboxylating), EC 1.14.13.1
   H+ + NADH + O2 + Salicylic acid, o-Hydroxybenzoic acid -> Catechol + CO2 + H2O + NAD+  (cytoplasm)
   Genes: Herbaspirillum_huttiense_AU6965_10_3__.RAST.CDS.334

Carbon fixation pathways in prokaryotes
1. 3-Hydroxypropionyl-CoA hydro-lyase
   3-hydroxypropanoyl-CoA(4-) <-> H2O + acryloyl-CoA(4-)  (cytoplasm)
   Genes: Herbaspirillum_huttiense_AU6965_10_3__.RAST.CDS.3543 or Herbaspirillum_huttiense_AU6965_10_3__.RAST.CDS.3127 or Herbaspirillum_huttiense_AU6965_10_3__.RAST.CDS.4819 or Herbaspirillum_huttiense_AU6965_10_3__.RAST.CDS.3129 or Herbaspirillum_huttiense_AU6965_10_3__.RAST.CDS.3717 or Herbaspirillum_huttiense_AU6965_10_3__.RAST.CDS.1960 or Herbaspirillum_huttiense_AU6965_10_3__.RAST.CDS.3721

Aminobenzoate degradation
1. 4-Nitrophenyl phosphate phosphohydrolase, EC 3.1.3.1, 3.1.3.2, 3.1.3.41
   4-nitrophenyl phosphate(2-) + H2O -> H+ + phosphate + 4-Hydroxynitrobenzene, p-Nitrophenol  (cytoplasm)
   Genes: Herbaspirillum_huttiense_AU6965_10_3__.RAST.CDS.2026 or Herbaspirillum_huttiense_AU6965_10_3__.RAST.CDS.2194 or Herbaspirillum_huttiense_AU6965_10_3__.RAST.CDS.2225
2. Acylamide aminohydrolase, EC 3.5.1.4
   Benzamide + H2O -> benzoate + Ammonium  (cytoplasm)
   Genes: Herbaspirillum_huttiense_AU6965_10_3__.RAST.CDS.4153 or Herbaspirillum_huttiense_AU6965_10_3__.RAST.CDS.2077

Transport, extracellular
1. Benzamide diffusion extracellular to periplasm
   Benzamide [extracellular] <-> Benzamide [periplasm]

Nucleotide sugar metabolism
1. Glucose-1-Phosphate Thymidylyltransferase, EC 2.7.7.24
   dTTP + D-Glucose 1-phosphate + H+ -> dTDP-glucose(2-) + Diphosphate  (cytoplasm)
   Genes: Herbaspirillum_huttiense_AU6965_10_3__.RAST.CDS.2877 or Herbaspirillum_huttiense_AU6965_10_3__.RAST.CDS.5138
2. DTDPglucose 4, 6-Dehydratase, EC 4.2.1.46
   dTDP-glucose(2-) -> dTDP-4-dehydro-6-deoxy-alpha-D-glucose(2-) + H2O  (cytoplasm)
   Genes: Herbaspirillum_huttiense_AU6965_10_3__.RAST.CDS.1720 or Herbaspirillum_huttiense_AU6965_10_3__.RAST.CDS.2878

tRNA Charging
1. glutamyl-tRNA reductase, EC 1.2.1.70
   L-Glutamyl-tRNA(Glu) + H+ + NADPH -> L-Glutamate 1-semialdehyde + NADP+ + tRNA (Glu)  (cytoplasm)
   Genes: Herbaspirillum_huttiense_AU6965_10_3__.RAST.CDS.1844
2. Glutamyl-tRNA synthetase, EC 6.1.1.17
   ATP + L-glutamate + tRNA (Glu) -> AMP + L-Glutamyl-tRNA(Glu) + Diphosphate  (cytoplasm)
   Genes: Herbaspirillum_huttiense_AU6965_10_3__.RAST.CDS.2445

Nucleotide salvage pathway
1. Guanine Phosphoribosyltransferase, EC 2.4.2.22, 2.4.2.7, 2.4.2.8
   Guanine + 5-Phospho-alpha-D-ribose 1-diphosphate -> GMP + Diphosphate  (cytoplasm)
   Genes: Herbaspirillum_huttiense_AU6965_10_3__.RAST.CDS.2307
2. uracil phosphoribosyltransferase, EC 2.4.2.9
   5-Phospho-alpha-D-ribose 1-diphosphate + uracil -> Diphosphate + UMP  (cytoplasm)
   Genes: (Herbaspirillum_huttiense_AU6965_10_3__.RAST.CDS.2888 or Herbaspirillum_huttiense_AU6965_10_3__.RAST.CDS.5135) and Herbaspirillum_huttiense_AU6965_10_3__.RAST.CDS.2888

Miscellaneous
1. Carboxylic Acid Dissociation, EC 4.2.1.1
   CO2 + H2O <-> H+ + Bicarbonate  (cytoplasm)
   Genes: Herbaspirillum_huttiense_AU6965_10_3__.RAST.CDS.4177

Drug metabolism
1. H+/K+ Gastric/Non-Gastric P-ATPase And ABC ATPase, periplasmatic, EC 3.6.3.10, 3.6.3.12
   ATP [cytoplasm] + H2O [cytoplasm] + potassium [periplasm] -> ADP [cytoplasm] + H+ [periplasm] + potassium [cytoplasm] + phosphate [cytoplasm]
2. NAD(P) transhydrogenase, periplasmatic, EC 1.6.1.1
   2 H+ [periplasm] + NADH [cytoplasm] + NADP+ [cytoplasm] -> 2 H+ [cytoplasm] + NAD+ [cytoplasm] + NADPH [cytoplasm]

Biosynthesis of siderophore group nonribosomal peptides
1. isochorismatase, EC 3.3.2.1
   H2O + Isochorismate -> 2,3-Dihydro-2,3-dihydroxybenzoate + Pyruvate  (cytoplasm)
   Genes: Herbaspirillum_huttiense_AU6965_10_3__.RAST.CDS.241 or Herbaspirillum_huttiense_AU6965_10_3__.RAST.CDS.5162 or Herbaspirillum_huttiense_AU6965_10_3__.RAST.CDS.4494 or Herbaspirillum_huttiense_AU6965_10_3__.RAST.CDS.243 or Herbaspirillum_huttiense_AU6965_10_3__.RAST.CDS.1464

Aminophosphonate metabolism
1. phosphonoacetaldehyde hydrolase, EC 3.11.1.1
   H2O + Phosphonoacetaldehyde -> Acetaldehyde + phosphate  (cytoplasm)
   Genes: Herbaspirillum_huttiense_AU6965_10_3__.RAST.CDS.2069

Oxidative phosphorylation
1. Inorganic Diphosphatase, EC 3.6.1.1
   H2O + Diphosphate -> H+ + 2 phosphate  (cytoplasm)
   Genes: Herbaspirillum_huttiense_AU6965_10_3__.RAST.CDS.2273

Selenoamino acid metabolism
1. Selenophosphate Synthase, EC 2.7.9.3
   ATP + H2O + Selenide -> AMP + phosphate + Selenophosphate  (cytoplasm)
   Genes: Herbaspirillum_huttiense_AU6965_10_3__.RAST.CDS.2520